# Solute transport > carrier-mediated transport (part 1 of 2)

Organism: Calamus simplicifolius
Source: MapMan bin assignment (PLAZA 5.0)

Solute transport > carrier-mediated transport > DMT superfamily (173):
CALSI_Maker00000456, CALSI_Maker00001128, CALSI_Maker00001140, CALSI_Maker00001504, CALSI_Maker00001662, CALSI_Maker00001700, CALSI_Maker00002803, CALSI_Maker00003277, CALSI_Maker00003367, CALSI_Maker00004084, CALSI_Maker00004092, CALSI_Maker00004115, CALSI_Maker00004131, CALSI_Maker00004191, CALSI_Maker00004744, CALSI_Maker00005018, CALSI_Maker00005108, CALSI_Maker00005358, CALSI_Maker00005487, CALSI_Maker00005491, CALSI_Maker00006108, CALSI_Maker00006119, CALSI_Maker00006308, CALSI_Maker00006367, CALSI_Maker00006397,
CALSI_Maker00006720, CALSI_Maker00006723, CALSI_Maker00006735, CALSI_Maker00006759, CALSI_Maker00007222, CALSI_Maker00007232, CALSI_Maker00007637, CALSI_Maker00007974, CALSI_Maker00008323, CALSI_Maker00008374, CALSI_Maker00008378, CALSI_Maker00008594, CALSI_Maker00008824, CALSI_Maker00009082, CALSI_Maker00009318, CALSI_Maker00010052, CALSI_Maker00010858, CALSI_Maker00011025, CALSI_Maker00011070, CALSI_Maker00011086, CALSI_Maker00011104, CALSI_Maker00011740, CALSI_Maker00011754, CALSI_Maker00011883, CALSI_Maker00012414,
CALSI_Maker00012633, CALSI_Maker00012774, CALSI_Maker00012775, CALSI_Maker00012783, CALSI_Maker00013038, CALSI_Maker00013546, CALSI_Maker00013952, CALSI_Maker00013953, CALSI_Maker00013956, CALSI_Maker00014456, CALSI_Maker00014812, CALSI_Maker00015770, CALSI_Maker00016088, CALSI_Maker00016922, CALSI_Maker00018938, CALSI_Maker00019863, CALSI_Maker00020341, CALSI_Maker00020346, CALSI_Maker00020349, CALSI_Maker00020377, CALSI_Maker00020403, CALSI_Maker00021159, CALSI_Maker00021163, CALSI_Maker00022255, CALSI_Maker00022541,
CALSI_Maker00022594, CALSI_Maker00022619, CALSI_Maker00023230, CALSI_Maker00023406, CALSI_Maker00023799, CALSI_Maker00023819, CALSI_Maker00023868, CALSI_Maker00025860, CALSI_Maker00026521, CALSI_Maker00027549, CALSI_Maker00027617, CALSI_Maker00027774, CALSI_Maker00027793, CALSI_Maker00028005, CALSI_Maker00028846, CALSI_Maker00029023, CALSI_Maker00029962, CALSI_Maker00030014, CALSI_Maker00030491, CALSI_Maker00031487, CALSI_Maker00031576, CALSI_Maker00032553, CALSI_Maker00032873, CALSI_Maker00033839, CALSI_Maker00034184,
CALSI_Maker00034231, CALSI_Maker00034440, CALSI_Maker00035107, CALSI_Maker00035316, CALSI_Maker00035391, CALSI_Maker00035556, CALSI_Maker00036393, CALSI_Maker00036513, CALSI_Maker00036877, CALSI_Maker00036975, CALSI_Maker00036988, CALSI_Maker00037381, CALSI_Maker00037694, CALSI_Maker00038003, CALSI_Maker00038016, CALSI_Maker00038686, CALSI_Maker00038712, CALSI_Maker00039547, CALSI_Maker00039747, CALSI_Maker00039750, CALSI_Maker00039752, CALSI_Maker00039867, CALSI_Maker00040091, CALSI_Maker00040303, CALSI_Maker00040350,
CALSI_Maker00041152, CALSI_Maker00041743, CALSI_Maker00041746, CALSI_Maker00041748, CALSI_Maker00042194, CALSI_Maker00042845, CALSI_Maker00042961, CALSI_Maker00043350, CALSI_Maker00043486, CALSI_Maker00043756, CALSI_Maker00043843, CALSI_Maker00044162, CALSI_Maker00044164, CALSI_Maker00044271, CALSI_Maker00044407, CALSI_Maker00044729, CALSI_Maker00044735, CALSI_Maker00044935, CALSI_Maker00045217, CALSI_Maker00045226, CALSI_Maker00045274, CALSI_Maker00045892, CALSI_Maker00045936, CALSI_Maker00046031, CALSI_Maker00046434,
CALSI_Maker00046477, CALSI_Maker00046486, CALSI_Maker00046661, CALSI_Maker00047732, CALSI_Maker00048570, CALSI_Maker00048742, CALSI_Maker00048975, CALSI_Maker00048979, CALSI_Maker00048981, CALSI_Maker00048986, CALSI_Maker00049217, CALSI_Maker00049507, CALSI_Maker00049598, CALSI_Maker00049614, CALSI_Maker00049708, CALSI_Maker00049751, CALSI_Maker00050095, CALSI_Maker00050464, CALSI_Maker00050606, CALSI_Maker00050632, CALSI_Maker00050771, CALSI_Maker00050859, CALSI_Maker00051180

Solute transport > carrier-mediated transport > OPT family (34):
CALSI_Maker00001555, CALSI_Maker00009957, CALSI_Maker00010658, CALSI_Maker00010660, CALSI_Maker00013854, CALSI_Maker00015916, CALSI_Maker00016151, CALSI_Maker00016590, CALSI_Maker00019433, CALSI_Maker00022115, CALSI_Maker00023641, CALSI_Maker00023942, CALSI_Maker00024449, CALSI_Maker00025604, CALSI_Maker00025606, CALSI_Maker00025608, CALSI_Maker00026864, CALSI_Maker00029794, CALSI_Maker00031619, CALSI_Maker00035090, CALSI_Maker00037898, CALSI_Maker00037899, CALSI_Maker00037903, CALSI_Maker00037908, CALSI_Maker00038628,
CALSI_Maker00044679, CALSI_Maker00046549, CALSI_Maker00048439, CALSI_Maker00048956, CALSI_Maker00050444, CALSI_Maker00050714, CALSI_Maker00050726, CALSI_Maker00050735, CALSI_Maker00050946

Solute transport > carrier-mediated transport > ZIP family (31):
CALSI_Maker00036498, CALSI_Maker00010305, CALSI_Maker00035613, CALSI_Maker00038954, CALSI_Maker00036622, CALSI_Maker00029092, CALSI_Maker00021638, CALSI_Maker00016935, CALSI_Maker00037968, CALSI_Maker00013731, CALSI_Maker00032432, CALSI_Maker00016925, CALSI_Maker00026489, CALSI_Maker00040971, CALSI_Maker00010094, CALSI_Maker00005170, CALSI_Maker00031977, CALSI_Maker00011135, CALSI_Maker00013730, CALSI_Maker00021639, CALSI_Maker00033941, CALSI_Maker00016931, CALSI_Maker00018021, CALSI_Maker00021645, CALSI_Maker00029608,
CALSI_Maker00010097, CALSI_Maker00034767, CALSI_Maker00008381, CALSI_Maker00024658, CALSI_Maker00036522, CALSI_Maker00036504

Solute transport > carrier-mediated transport > VIT family (10):
CALSI_Maker00001371, CALSI_Maker00006442, CALSI_Maker00006743, CALSI_Maker00019018, CALSI_Maker00022815, CALSI_Maker00023607, CALSI_Maker00023616, CALSI_Maker00024066, CALSI_Maker00024068, CALSI_Maker00032567

Solute transport > carrier-mediated transport > solute transporter (MTCC) (97):
CALSI_Maker00031328 CALSI_Maker00025288 CALSI_Maker00047334 CALSI_Maker00007010 CALSI_Maker00039273 CALSI_Maker00024489 CALSI_Maker00045240 CALSI_Maker00018414 CALSI_Maker00032903 CALSI_Maker00039114 CALSI_Maker00020207 CALSI_Maker00028292 CALSI_Maker00024783 CALSI_Maker00004023 CALSI_Maker00000545 CALSI_Maker00013972 CALSI_Maker00040822 CALSI_Maker00049559 CALSI_Maker00043888 CALSI_Maker00014983 CALSI_Maker00024000 CALSI_Maker00006565 CALSI_Maker00015509 CALSI_Maker00016927 CALSI_Maker00048671
CALSI_Maker00001631 CALSI_Maker00018384 CALSI_Maker00010675 CALSI_Maker00023259 CALSI_Maker00040868 CALSI_Maker00011324 CALSI_Maker00011339 CALSI_Maker00025875 CALSI_Maker00023050 CALSI_Maker00025009 CALSI_Maker00034136 CALSI_Maker00023672 CALSI_Maker00037347 CALSI_Maker00016632 CALSI_Maker00005902 CALSI_Maker00046649 CALSI_Maker00011251 CALSI_Maker00038957 CALSI_Maker00040290 CALSI_Maker00003515 CALSI_Maker00031322 CALSI_Maker00021460 CALSI_Maker00021406 CALSI_Maker00002418 CALSI_Maker00005069
CALSI_Maker00009334 CALSI_Maker00016611 CALSI_Maker00020879 CALSI_Maker00018775 CALSI_Maker00027089 CALSI_Maker00040877 CALSI_Maker00045372 CALSI_Maker00004475 CALSI_Maker00007854 CALSI_Maker00043455 CALSI_Maker00019336 CALSI_Maker00031896 CALSI_Maker00015500 CALSI_Maker00027482 CALSI_Maker00029446 CALSI_Maker00041629 CALSI_Maker00043347 CALSI_Maker00033322 CALSI_Maker00040823 CALSI_Maker00041067 CALSI_Maker00021816 CALSI_Maker00001628 CALSI_Maker00018090 CALSI_Maker00004449 CALSI_Maker00033027
CALSI_Maker00041254 CALSI_Maker00039278 CALSI_Maker00050017 CALSI_Maker00033354 CALSI_Maker00024458 CALSI_Maker00050023 CALSI_Maker00011078 CALSI_Maker00024781 CALSI_Maker00041919 CALSI_Maker00027874 CALSI_Maker00023600 CALSI_Maker00012484 CALSI_Maker00000420 CALSI_Maker00033929 CALSI_Maker00015005 CALSI_Maker00011227 CALSI_Maker00027233 CALSI_Maker00020517 CALSI_Maker00016070 CALSI_Maker00019621 CALSI_Maker00050181 CALSI_Maker00026837

Solute transport > carrier-mediated transport > maltose transporter (MEX) (2):
CALSI_Maker00033849, CALSI_Maker00038343

Solute transport > carrier-mediated transport > anion channel / anion:proton antiporter (CLC) (12):
CALSI_Maker00000443, CALSI_Maker00004237, CALSI_Maker00007099, CALSI_Maker00012352, CALSI_Maker00015584, CALSI_Maker00022043, CALSI_Maker00026345, CALSI_Maker00044022, CALSI_Maker00045159, CALSI_Maker00049314, CALSI_Maker00049403, CALSI_Maker00050979

Solute transport > carrier-mediated transport > nucleoside transporter (ENT) (14):
CALSI_Maker00002268, CALSI_Maker00006519, CALSI_Maker00012144, CALSI_Maker00014659, CALSI_Maker00016383, CALSI_Maker00019748, CALSI_Maker00019752, CALSI_Maker00019753, CALSI_Maker00021621, CALSI_Maker00022889, CALSI_Maker00023538, CALSI_Maker00026937, CALSI_Maker00036892, CALSI_Maker00037170

Solute transport > carrier-mediated transport > phosphate transporter (PHT2) (1):
CALSI_Maker00047164

Solute transport > carrier-mediated transport > glycerate:glycolate transporter (PLGG1) (1):
CALSI_Maker00008278

Solute transport > carrier-mediated transport > potassium/sodium cation transporter (HKT) (8):
CALSI_Maker00002175, CALSI_Maker00007884, CALSI_Maker00009643, CALSI_Maker00014190, CALSI_Maker00020361, CALSI_Maker00025879, CALSI_Maker00047893, CALSI_Maker00047918

Solute transport > carrier-mediated transport > MFS superfamily (403):
CALSI_Maker00000063, CALSI_Maker00000185, CALSI_Maker00000251, CALSI_Maker00000489, CALSI_Maker00000531, CALSI_Maker00000544, CALSI_Maker00000548, CALSI_Maker00000756, CALSI_Maker00001106, CALSI_Maker00001229, CALSI_Maker00001606, CALSI_Maker00001686, CALSI_Maker00002076, CALSI_Maker00002503, CALSI_Maker00002523, CALSI_Maker00002559, CALSI_Maker00002731, CALSI_Maker00003117, CALSI_Maker00003168, CALSI_Maker00003293, CALSI_Maker00003962, CALSI_Maker00004189, CALSI_Maker00004194, CALSI_Maker00004248, CALSI_Maker00004374,
CALSI_Maker00004789, CALSI_Maker00004794, CALSI_Maker00005058, CALSI_Maker00005169, CALSI_Maker00005570, CALSI_Maker00005571, CALSI_Maker00005573, CALSI_Maker00005578, CALSI_Maker00005688, CALSI_Maker00005974, CALSI_Maker00006037, CALSI_Maker00006044, CALSI_Maker00006046, CALSI_Maker00006047, CALSI_Maker00006275, CALSI_Maker00006340, CALSI_Maker00006353, CALSI_Maker00006614, CALSI_Maker00006655, CALSI_Maker00006755, CALSI_Maker00006838, CALSI_Maker00007201, CALSI_Maker00007309, CALSI_Maker00007392, CALSI_Maker00007395,
CALSI_Maker00007501, CALSI_Maker00007606, CALSI_Maker00007718, CALSI_Maker00007838, CALSI_Maker00007935, CALSI_Maker00007937, CALSI_Maker00008039, CALSI_Maker00008093, CALSI_Maker00008251, CALSI_Maker00008275, CALSI_Maker00008277, CALSI_Maker00008412, CALSI_Maker00008846, CALSI_Maker00008848, CALSI_Maker00008965, CALSI_Maker00008970, CALSI_Maker00008971, CALSI_Maker00009299, CALSI_Maker00009300, CALSI_Maker00009309, CALSI_Maker00009400, CALSI_Maker00009402, CALSI_Maker00009403, CALSI_Maker00009404, CALSI_Maker00009410,
CALSI_Maker00009500, CALSI_Maker00009605, CALSI_Maker00009745, CALSI_Maker00009903, CALSI_Maker00009904, CALSI_Maker00009907, CALSI_Maker00009909, CALSI_Maker00009939, CALSI_Maker00010158, CALSI_Maker00010333, CALSI_Maker00010415, CALSI_Maker00010542, CALSI_Maker00010548, CALSI_Maker00010553, CALSI_Maker00010604, CALSI_Maker00010847, CALSI_Maker00011066, CALSI_Maker00011491, CALSI_Maker00011651, CALSI_Maker00012012, CALSI_Maker00012015, CALSI_Maker00012173, CALSI_Maker00012206, CALSI_Maker00012299, CALSI_Maker00012300,
CALSI_Maker00012305, CALSI_Maker00012312, CALSI_Maker00012381, CALSI_Maker00012415, CALSI_Maker00012780, CALSI_Maker00013056, CALSI_Maker00013098, CALSI_Maker00013113, CALSI_Maker00013235, CALSI_Maker00013359, CALSI_Maker00013383, CALSI_Maker00013592, CALSI_Maker00013636, CALSI_Maker00013661, CALSI_Maker00013668, CALSI_Maker00013857, CALSI_Maker00013861, CALSI_Maker00013871, CALSI_Maker00013963, CALSI_Maker00014142, CALSI_Maker00014321, CALSI_Maker00014397, CALSI_Maker00014399, CALSI_Maker00014400, CALSI_Maker00014401,
CALSI_Maker00014405, CALSI_Maker00014954, CALSI_Maker00014959, CALSI_Maker00015045, CALSI_Maker00015114, CALSI_Maker00015115, CALSI_Maker00015238, CALSI_Maker00015284, CALSI_Maker00015612, CALSI_Maker00015615, CALSI_Maker00015650, CALSI_Maker00016205, CALSI_Maker00016305, CALSI_Maker00016438, CALSI_Maker00016720, CALSI_Maker00016726, CALSI_Maker00016806, CALSI_Maker00016948, CALSI_Maker00017001, CALSI_Maker00017564, CALSI_Maker00017772, CALSI_Maker00018105, CALSI_Maker00018108, CALSI_Maker00018963, CALSI_Maker00019051,
CALSI_Maker00019076, CALSI_Maker00019085, CALSI_Maker00019128, CALSI_Maker00019130, CALSI_Maker00019264, CALSI_Maker00019268, CALSI_Maker00019381, CALSI_Maker00019386, CALSI_Maker00019627, CALSI_Maker00019659, CALSI_Maker00019660, CALSI_Maker00019712, CALSI_Maker00019947, CALSI_Maker00020488, CALSI_Maker00020634, CALSI_Maker00020672, CALSI_Maker00020675, CALSI_Maker00020678, CALSI_Maker00020907, CALSI_Maker00020944, CALSI_Maker00020976, CALSI_Maker00021076, CALSI_Maker00021464, CALSI_Maker00021561, CALSI_Maker00021606,
CALSI_Maker00021801, CALSI_Maker00021815, CALSI_Maker00022339, CALSI_Maker00022436, CALSI_Maker00022470, CALSI_Maker00022564, CALSI_Maker00022986, CALSI_Maker00023151, CALSI_Maker00023177, CALSI_Maker00023196, CALSI_Maker00023197, CALSI_Maker00023199, CALSI_Maker00023561, CALSI_Maker00023800, CALSI_Maker00023940, CALSI_Maker00024217, CALSI_Maker00024370, CALSI_Maker00024597, CALSI_Maker00024643, CALSI_Maker00024790, CALSI_Maker00025034, CALSI_Maker00025734, CALSI_Maker00025772, CALSI_Maker00025873, CALSI_Maker00025920,
CALSI_Maker00025921, CALSI_Maker00025960, CALSI_Maker00026092, CALSI_Maker00026210, CALSI_Maker00026247, CALSI_Maker00026251, CALSI_Maker00026540, CALSI_Maker00026700, CALSI_Maker00026714, CALSI_Maker00026797, CALSI_Maker00026834, CALSI_Maker00026836, CALSI_Maker00027069, CALSI_Maker00027138, CALSI_Maker00027143, CALSI_Maker00027532, CALSI_Maker00027611, CALSI_Maker00027787, CALSI_Maker00027790, CALSI_Maker00027847, CALSI_Maker00027882, CALSI_Maker00027895, CALSI_Maker00027902, CALSI_Maker00027946, CALSI_Maker00027968,
CALSI_Maker00028072, CALSI_Maker00028546, CALSI_Maker00029300, CALSI_Maker00029343, CALSI_Maker00029367, CALSI_Maker00029541, CALSI_Maker00029574, CALSI_Maker00029575, CALSI_Maker00029599, CALSI_Maker00030263, CALSI_Maker00030369, CALSI_Maker00030392, CALSI_Maker00030452, CALSI_Maker00030606, CALSI_Maker00030628, CALSI_Maker00030839, CALSI_Maker00030849, CALSI_Maker00031043, CALSI_Maker00031160, CALSI_Maker00031166, CALSI_Maker00031202, CALSI_Maker00031881, CALSI_Maker00032228, CALSI_Maker00032293, CALSI_Maker00032410,
CALSI_Maker00032597, CALSI_Maker00032712, CALSI_Maker00032838, CALSI_Maker00032852, CALSI_Maker00032921, CALSI_Maker00032960, CALSI_Maker00033146, CALSI_Maker00033204, CALSI_Maker00033432, CALSI_Maker00033435, CALSI_Maker00033496, CALSI_Maker00033656, CALSI_Maker00033837, CALSI_Maker00034228, CALSI_Maker00034370, CALSI_Maker00034392, CALSI_Maker00034397, CALSI_Maker00034464, CALSI_Maker00034626, CALSI_Maker00035009, CALSI_Maker00035253, CALSI_Maker00035292, CALSI_Maker00035319, CALSI_Maker00035358, CALSI_Maker00035368

Identifier: 24.2
Parent bin: Solute transport
Child terms with annotated genes: Solute transport > carrier-mediated transport > DMT superfamily (173); Solute transport > carrier-mediated transport > OPT family (34); Solute transport > carrier-mediated transport > ZIP family (31); Solute transport > carrier-mediated transport > VIT family (10); Solute transport > carrier-mediated transport > solute transporter (MTCC) (97); Solute transport > carrier-mediated transport > maltose transporter (MEX) (2); Solute transport > carrier-mediated transport > anion channel / anion:proton antiporter (CLC) (12); Solute transport > carrier-mediated transport > nucleoside transporter (ENT) (14); Solute transport > carrier-mediated transport > phosphate transporter (PHT2) (1); Solute transport > carrier-mediated transport > glycerate:glycolate transporter (PLGG1) (1); Solute transport > carrier-mediated transport > potassium/sodium cation transporter (HKT) (8); Solute transport > carrier-mediated transport > MFS superfamily (403); Solute transport > carrier-mediated transport > manganese/calcium cation transporter (BICAT) (7); Solute transport > carrier-mediated transport > fatty acid transporter (FAX) (4); Solute transport > carrier-mediated transport > MPC pyruvate carrier complex (6); Solute transport > carrier-mediated transport > plastidial nitrite transporter (NITR2) (1); Solute transport > carrier-mediated transport > plastidial iron permease (PIC1) (2); Solute transport > carrier-mediated transport > choline transporter (CHER/CTL1) (1); Solute transport > carrier-mediated transport > APC superfamily (228); Solute transport > carrier-mediated transport > MOP superfamily (78); Solute transport > carrier-mediated transport > BART superfamily (35); Solute transport > carrier-mediated transport > TOC superfamily (41); Solute transport > carrier-mediated transport > IT superfamily (20); Solute transport > carrier-mediated transport > CPA superfamily (33); Solute transport > carrier-mediated transport > CDF superfamily (48)
